CDP-diacylglycerol biosynthesis in Natranaerovirga pectinivora

Class: Phospholipid metabolism. Proteins placed by automatic annotation (unreviewed entries).

Sub-pathway: CDP-diacylglycerol from sn-glycerol 3-phosphate
Step 3 of 3: phosphatidate cytidylyltransferase (EC 2.7.7.41). Genes: EDC18_104215 (A0A4R3MMJ0)
  a 1,2-diacyl-sn-glycero-3-phosphate + CTP + H(+) = a CDP-1,2-diacyl-sn-glycerol + diphosphate [RHEA:16229]
